A KEGG organism pathway
Organism: Acinetobacter suaedae (Prokaryotes > Bacteria > other Gammaproteobacteria > Acinetobacter)
Derived from the reference map by orthology, which does not show that the pathway is active here.
Only part of this genome's gene assignments is listed here.

Reaction sequence 1 (genes listed for only part of it)
(1) Acetyl-CoA + Oxaloacetate <=> Citrate. Citrate + CoA <=> Acetyl-CoA + H2O + Oxaloacetate (R00351, EC 2.3.3.1, 2.3.3.5). Catalysed by citrate synthase: gltA (F2A31_04000); 2-methylcitrate synthase: prpC (F2A31_15175).
(2) Citrate <=> cis-Aconitate. Citrate <=> cis-Aconitate + H2O (R01325, EC 4.2.1.3). Catalysed by aconitate hydratase 2 / 2-methylisocitrate dehydratase: F2A31_09185; aconitate hydratase A / 2-methylisocitrate dehydratase: acnA (F2A31_12890).
(3) cis-Aconitate <=> Isocitrate. Isocitrate <=> cis-Aconitate + H2O (R01900, EC 4.2.1.3). Catalysed by aconitate hydratase 2 / 2-methylisocitrate dehydratase: F2A31_09185; aconitate hydratase A / 2-methylisocitrate dehydratase: acnA.
(4) Isocitrate => Glyoxylate. Reaction R00479.
(5) Acetyl-CoA + Glyoxylate => (S)-Malate. Reaction R00472 or R00473 then R10612.
(6) (S)-Malate <=> Oxaloacetate. Reaction R00342.

Further reactions
- Propanoyl-CoA => (S)-Methylmalonyl-CoA. ATP + Propanoyl-CoA + HCO3- <=> ADP + Orthophosphate + (S)-Methylmalonyl-CoA (R01859, EC 6.4.1.3). Catalysed by acetyl-CoA/propionyl-CoA/long-chain acyl-CoA carboxylase, biotin carboxylase, biotin carboxyl carrier protein: F2A31_06370.
- Hydrogen peroxide => Oxygen. 2 Hydrogen peroxide <=> Oxygen + 2 H2O (R00009, EC 1.11.1.6). Catalysed by catalase: F2A31_00390.
- Glycine => Ammonia. Glycine + Tetrahydrofolate + NAD+ <=> 5,10-Methylenetetrahydrofolate + Ammonia + CO2 + NADH + H+ (R01221, EC 1.4.1.27). Catalysed by dihydrolipoyl dehydrogenase: lpdA (F2A31_04035); glycine cleavage system H protein: gcvH (F2A31_08790).
- L-Glutamate => L-Glutamine. ATP + L-Glutamate + Ammonia <=> ADP + Orthophosphate + L-Glutamine (R00253, EC 6.3.1.2). Catalysed by glutamine synthetase: glnA (F2A31_09985).
- Acetate => Acetyl-CoA. ATP + Acetate + CoA <=> AMP + Diphosphate + Acetyl-CoA (R00235, EC 6.2.1.1). Catalysed by acetyl-CoA synthetase: acs (F2A31_00800).
- N-Formylderivatives => Formate. 10-Formyltetrahydrofolate + H2O <=> Formate + Tetrahydrofolate (R00944, EC 3.5.1.10). Catalysed by formyltetrahydrofolate deformylase: purU (F2A31_13310).

Name of this pathway: Glyoxylate and dicarboxylate metabolism - Acinetobacter suaedae
KEGG pathway asue00630
Class: Metabolism > Carbohydrate metabolism

Modules complete in this genome
- Glyoxylate cycle (M00012)
